7,8-dihydroneopterin triphosphate biosynthesis in Anopheles culicifacies

Class: Cofactor biosynthesis. Proteins placed by automatic annotation (unreviewed entries).

Sub-pathway: 7,8-dihydroneopterin triphosphate from GTP
Step 1 of 1: GTP cyclohydrolase I (EC 3.5.4.16). Genes: ACUA001455 (A0A182LTC4)
  GTP + H2O = 7,8-dihydroneopterin 3'-triphosphate + formate + H(+) [RHEA:17473]
